# Chronic myeloid leukemia - Perognathus longimembris pacificus (Pacific pocket mouse)
KEGG pathway plop05220
Organism: Perognathus longimembris pacificus (Pacific pocket mouse) (Eukaryotes > Animals > Mammals > Rodents)
Projected from a reference pathway through KEGG orthologs, so not all of it need apply to this organism.
Class: Human Diseases > Cancer: specific types

Chronic myeloid leukemia (CML) is a clonal myeloproliferative disorder of a pluripotent stem cell. The natural history of CML has a triphasic clinical course comprising of an initial chronic phase (CP), which is characterized by expansion of functionally normal myeloid cells, followed by an accelerated phase (AP) and finally a more aggressive blast phase (BP), with loss of terminal differentiation capacity. On the cellular level, CML is associated with a specific chromosome abnormality, the t(9; 22) reciprocal translocation that forms the Philadelphia (Ph) chromosome. The Ph chromosome is the result of a molecular rearrangement between the c-ABL proto-oncogene on chromosome 9 and the BCR (breakpoint cluster region) gene on chromosome 22. The BCR/ABL fusion gene encodes p210 BCR/ABL, an oncoprotein, which, unlike the normal p145 c-Abl, has constitutive tyrosine kinase activity and is predominantly localized in the cytoplasm. While fusion of c-ABL and BCR is believed to be the primary cause of the chronic phase of CML, progression to blast crisis requires other molecular changes. Common secondary abnormalities include mutations in TP53, RB, and p16/INK4A, or overexpression of genes such as EVI1. Additional chromosome translocations are also observed,such as t(3;21)(q26;q22), which generates AML1-EVI1.

Interactions and regulation (reference wiring, genes placed by orthology)
* Abl1/Bcr activates Grb2 and Stat5b/125366352 [STAT5A].
* Abl1/Bcr activates the complex of Crkl/Crk + Cbl and Shc1 group (Shc1, Shc2, Shc3, Shc4) by phosphorylation.
* Abl1/Bcr acts indirectly on Myc.
* The complex of Crkl/Crk + Cbl activates Pik3cb group (Pik3cb, Pik3ca, Pik3cd, Pik3r2, Pik3r3, Pik3r1).
* Pik3cb group is linked to Akt2 group (Akt2, Akt3, Akt1, 125363440 [AKT]) via Phosphatidylinositol-3,4,5-trisphosphate.
* Akt2 group activates Chuk/Ikbkb/Ikbkg and Mdm2 by phosphorylation.
* Akt2 group inhibits Bad and Cdkn1b by phosphorylation.
* Bad inhibits Bcl2l1.
* Chuk/Ikbkb/Ikbkg phosphorylates Nfkbia.
* Mdm2 inhibits Tp53.
* Grb2 activates Gab2 and Sos1/Sos2.
* Gab2 activates Pik3cb group and Ptpn11.
* Sos1/Sos2 activates Hras/Kras/Nras.
* Hras/Kras/Nras activates Braf/Raf1/Araf.
* Braf/Raf1/Araf activates Map2k1/Map2k2 by phosphorylation.
* Map2k1/Map2k2 activates Mapk3/Mapk1 by phosphorylation.
* Stat5b/125366352 [STAT5A] induces expression of Bcl2l1.
* Nfkb1/Rela dissociates from Nfkbia.
* 125360604 [CDKN2A] has lost its interaction with Mdm2.
* Tp53 induces expression of Cdkn1a.
* Cdkn1a inhibits the complex of Cdk4/Cdk6 + Ccnd1.
* The complex of Cdk4/Cdk6 + Ccnd1 phosphorylates Rb1.
* 125360604 [CDKN2A] has lost its interaction with the complex of Cdk4/Cdk6 + Ccnd1.
* Tp53 has lost its interaction with Cdkn1a, Gadd45g/Gadd45b/Gadd45a, Bax, Bak1, Ddb2 and Polk.
* E2f1/E2f2/E2f3 dissociates from Rb1.
* Tgfb1/Tgfb2/Tgfb3 activates the complex of Tgfbr2 + Tgfbr1.
* The complex of Tgfbr2 + Tgfbr1 activates Smad3 by phosphorylation.
* Smad4 binds Smad3.
* Mecom activates the complex of Hdac1/Hdac2/125359756 [HDAC1_2] + Ctbp2/Ctbp1.
* Mecom/Runx1 activates the complex of Hdac1/Hdac2/125359756 [HDAC1_2] + Ctbp2/Ctbp1.

Genes
* Pik3cb (125342393): phosphatidylinositol 4,5-bisphosphate 3-kinase catalytic subunit beta isoform [K00922; EC 2.7.1.153]
* Pik3ca (125351954): phosphatidylinositol 4,5-bisphosphate 3-kinase catalytic subunit alpha isoform [K00922; EC 2.7.1.153]
* Pik3cd (125354550): LOW QUALITY PROTEIN: phosphatidylinositol 4,5-bisphosphate 3-kinase catalytic subunit delta isoform [K00922; EC 2.7.1.153]
* Cdk4 (125362060): cyclin-dependent kinase 4 [K02089; EC 2.7.11.22]
* Cdk6 (125347003): cyclin-dependent kinase 6 [K02091; EC 2.7.11.22]
* Bad (125362685): bcl2-associated agonist of cell death isoform X1 [K02158]
* Bax (125338870): apoptosis regulator BAX [K02159]
* Nfkb1 (125341680): nuclear factor NF-kappa-B p105 subunit isoform X1 [K02580]
* Pik3r2 (125348916): phosphatidylinositol 3-kinase regulatory subunit beta [K02649]
* Pik3r3 (125355095): phosphatidylinositol 3-kinase regulatory subunit gamma [K02649]
* Pik3r1 (125367817): phosphatidylinositol 3-kinase regulatory subunit alpha isoform X1 [K02649]
* Hras (125362333): GTPase HRas isoform X1 [K02833]
* Sos1 (125356532): son of sevenless homolog 1 isoform X1 [K03099]
* Sos2 (125363420): son of sevenless homolog 2 isoform X1 [K03099]
* Polk (125367608): DNA polymerase kappa [K03511; EC 2.7.7.7]
* Grb2 (125365698): growth factor receptor-bound protein 2 isoform X1 [K04364]
* Braf (125347225): serine/threonine-protein kinase B-raf isoform X1 [K04365; EC 2.7.11.1]
* Raf1 (125358819): RAF proto-oncogene serine/threonine-protein kinase isoform X1 [K04366; EC 2.7.11.1]
* Map2k1 (125340362): dual specificity mitogen-activated protein kinase kinase 1 [K04368; EC 2.7.12.2]
* Map2k2 (125348606): dual specificity mitogen-activated protein kinase kinase 2 [K04369; EC 2.7.12.2]
* Mapk3 (125340801): mitogen-activated protein kinase 3 [K04371; EC 2.7.11.24]
* Mapk1 (125349325): mitogen-activated protein kinase 1 [K04371; EC 2.7.11.24]
* Myc (125360808): myc proto-oncogene protein [K04377]
* Tgfbr2 (125353128): TGF-beta receptor type-2 isoform X1 [K04388; EC 2.7.11.30]
* Gadd45g (125346769): growth arrest and DNA damage-inducible protein GADD45 gamma [K04402]
* Gadd45b (125348658): growth arrest and DNA damage-inducible protein GADD45 beta [K04402]
* Gadd45a (125355283): growth arrest and DNA damage-inducible protein GADD45 alpha [K04402]
* Crkl (125349344): crk-like protein [K04438]
* Crk (125365521): adapter molecule crk isoform X1 [K04438]
* Tp53 (125365886): cellular tumor antigen p53 [K04451]
* Akt2 (125338979): RAC-beta serine/threonine-protein kinase [K04456; EC 2.7.11.1]
* Akt3 (125359645): RAC-gamma serine/threonine-protein kinase isoform X1 [K04456; EC 2.7.11.1]
* 125363440: RAC serine/threonine-protein kinase [K04456; EC 2.7.11.1]
* Akt1 (125363452): RAC-alpha serine/threonine-protein kinase [K04456; EC 2.7.11.1]
* Mecom (125351997): histone-lysine N-methyltransferase MECOM isoform X1 [K04462; EC 2.1.1.367]
* Chuk (125346167): inhibitor of nuclear factor kappa-B kinase subunit alpha isoform X1 [K04467; EC 2.7.11.10]
* Ctbp2 (125345954): C-terminal binding protein [K04496; EC 1.1.1.428]
* Ctbp1 (125364439): C-terminal binding protein [K04496; EC 1.1.1.428]
* Smad4 (125364252): mothers against decapentaplegic homolog 4 isoform X1 [K04501]
* Ccnd1 (125362637): G1/S-specific cyclin-D1 [K04503]
* Bcl2l1 (125353354): bcl-2-like protein 1 isoform X1 [K04570]
* Tgfbr1 (125345915): TGF-beta receptor type-1 isoform X1 [K04674; EC 2.7.11.30]
* Cbl (125349649): E3 ubiquitin-protein ligase CBL [K04707; EC 2.3.2.27]
* Nfkbia (125363243): NF-kappa-B inhibitor alpha [K04734]
* Rela (125361933): transcription factor p65 isoform X1 [K04735]
* Hdac1 (125354859): histone deacetylase 1 [K06067; EC 3.5.1.98]
* Hdac2 (125357200): histone deacetylase 2 isoform X1 [K06067; EC 3.5.1.98]
* 125359756: LOW QUALITY PROTEIN: histone deacetylase 2-like [K06067; EC 3.5.1.98]
* Shc1 (125360001): SHC-transforming protein 1 isoform X1 [K06279]
* Rb1 (125348277): retinoblastoma-associated protein isoform X1 [K06618]
* Abl1 (125350456): tyrosine-protein kinase ABL1 isoform X1 [K06619; EC 2.7.10.2]
* E2f3 (125352980): transcription factor E2F3 isoform X1 [K06620]
* 125360604: cyclin-dependent kinase inhibitor 2A [K06621]
* Cdkn1b (125342836): cyclin-dependent kinase inhibitor 1B [K06624]
* Cdkn1a (125352645): cyclin-dependent kinase inhibitor 1 [K06625]
* Mdm2 (125361439): E3 ubiquitin-protein ligase Mdm2 [K06643; EC 2.3.2.27]
* Ikbkb (125339226): inhibitor of nuclear factor kappa-B kinase subunit beta [K07209; EC 2.7.11.10]
* Ikbkg (125343265): NF-kappa-B essential modulator isoform X1 [K07210]
* Ptpn11 (125349100): tyrosine-protein phosphatase non-receptor type 11 isoform X1 [K07293; EC 3.1.3.48]
* Kras (125342925): GTPase KRas isoform X1 [K07827]
* Nras (125355453): GTPase NRas [K07828]
* Gab2 (125362370): GRB2-associated-binding protein 2 isoform X1 [K08091]
* Runx1 (125351473): runt-related transcription factor 1 isoform X1 [K08367]
* Araf (125343344): serine/threonine-protein kinase A-Raf [K08845; EC 2.7.11.1]
* Bcr (125349401): breakpoint cluster region protein [K08878; EC 2.7.11.1]
* E2f2 (125354710): transcription factor E2F2 [K09389]
* Ddb2 (125362234): DNA damage-binding protein 2 isoform X1 [K10140]
* 125366352: signal transducer and activator of transcription 5A [K11223]
* Stat5b (125365131): signal transducer and activator of transcription 5B isoform X1 [K11224]
* Tgfb1 (125338685): transforming growth factor beta-1 proprotein isoform X1 [K13375]
* Tgfb2 (125359114): transforming growth factor beta-2 proprotein isoform X1 [K13376]
* Tgfb3 (125363309): transforming growth factor beta-3 proprotein [K13377]
* Bak1 (125352692): bcl-2 homologous antagonist/killer [K14021]
* Shc2 (125347922): SHC-transforming protein 2 [K17447]
* Shc3 (125355540): SHC-transforming protein 3 [K17448]
* Shc4 (125340436): SHC-transforming protein 4 [K17449]
* E2f1 (125352360): transcription factor E2F1 [K17454]
* Smad3 (125341157): mothers against decapentaplegic homolog 3 [K23605]
